# Ribosome biogenesis in eukaryotes - Ursus maritimus (polar bear)
KEGG pathway umr03008
Organism: Ursus maritimus (polar bear) (Eukaryotes > Animals > Mammals > Carnivora)
Genes are placed on KEGG's reference pathway by orthology. The organism may not use every step.
Class: Genetic Information Processing > Translation

Ribosomes are the cellular factories responsible for making proteins. In eukaryotes, ribosome biogenesis involves the production and correct assembly of four rRNAs and about 80 ribosomal proteins. It requires hundreds of factors not present in the mature particle. In the absence of these proteins, ribosome biogenesis is stalled and cell growth is terminated even under optimal growth conditions. The primary pre-rRNA transcript is assembled into the 90S pre-ribosome, which contains both 40S and 60S assembly factors. Within this complex, the pre-rRNA is cleaved. pre-60S ribosomes are subjected to several sequential processing steps in the nucleoplasm involving numerous assembly intermediates before it is exported to the cytoplasm and matured into the 60S ribosomal subunit. The pre-40S ribosome is matured to the small ribosomal subunit in the cytoplasm by cleavage.

Genes
  EMG1 (103656178): ribosomal RNA small subunit methyltransferase NEP1 [K14568; EC 2.1.1.260]
  DKC1 (103659289): H/ACA ribonucleoprotein complex subunit DKC1 isoform X1 [K11131; EC 5.4.99.-]
  NAT10 (103659326): RNA cytidine acetyltransferase isoform X2 [K14521; EC 2.3.1.-]
  WDR75 (103659666): WD repeat-containing protein 75 [K14552]
  NOP58 (103659755): nucleolar protein 58 isoform X1 [K14565]
  MPHOSPH10 (103659971): U3 small nucleolar ribonucleoprotein protein MPP10 [K14559]
  MDN1 (103659982): midasin [K14572]
  EFL1 (103660219): elongation factor-like GTPase 1 [K14536; EC 3.6.5.-]
  UTP18 (103660862): U3 small nucleolar RNA-associated protein 18 homolog [K14553]
  FBL (103661089): rRNA 2'-O-methyltransferase fibrillarin [K14563; EC 2.1.1.-]
  RAN (103661236): GTP-binding nuclear protein Ran [K07936]
  POP1 (103661495): ribonucleases P/MRP protein subunit POP1 [K01164; EC 3.1.26.5]
  GAR1 (103661740): H/ACA ribonucleoprotein complex subunit 1 [K11128]
  AFG2A (103661810): ATPase family protein 2 homolog isoform X1 [K14575]
  HEATR1 (103661959): HEAT repeat-containing protein 1 [K14550]
  REXO2 (103662366): oligoribonuclease, mitochondrial [K13288; EC 3.1.-.-]
  RCL1 (103663214): RNA 3'-terminal phosphate cyclase-like protein [K11108]
  UTP15 (103663573): U3 small nucleolar RNA-associated protein 15 homolog [K14549]
  AK6 (103663608): adenylate kinase isoenzyme 6 isoform X1 [K18532; EC 2.7.4.3]
  RPP38 (103664192): ribonuclease P protein subunit p38 [K14523; EC 3.1.26.5]
  IMP4 (103664263): U3 small nucleolar ribonucleoprotein protein IMP4 isoform X2 [K14561]
  TCOF1 (103664597): treacle protein isoform X1 [K14562]
  DROSHA (103664743): ribonuclease 3 isoform X1 [K03685; EC 3.1.26.3]
  FBLL1 (103664789): rRNA/tRNA 2'-O-methyltransferase fibrillarin-like protein 1 [K14563; EC 2.1.1.-]
  RIOK1 (103664934): serine/threonine-protein kinase RIO1 isoform X1 [K07178; EC 2.7.11.1]
  RPP40 (103664950): ribonuclease P protein subunit p40 [K14530; EC 3.1.26.5]
  GNL2 (103666372): nucleolar GTP-binding protein 2 [K14537]
  103667003: RNA exonuclease 1 homolog [K14570; EC 3.1.-.-]
  NOL6 (103667037): nucleolar protein 6 [K14544]
  RPP25L (103667052): ribonuclease P protein subunit p25-like protein [K14525; EC 3.1.26.5]
  NVL (103667238): nuclear valosin-containing protein-like isoform X2 [K14571]
  UTP6 (103667252): U3 small nucleolar RNA-associated protein 6 homolog [K14557]
  UTP14A (103667617): U3 small nucleolar RNA-associated protein 14 homolog A isoform X1 [K14567]
  BMS1 (103667938): ribosome biogenesis protein BMS1 homolog [K14569]
  RPP30 (103667944): ribonuclease P protein subunit p30 [K03539; EC 3.1.26.5]
  TBL3 (103668487): transducin beta-like protein 3 [K14555]
  REXO5 (103668909): RNA exonuclease 5 isoform X1 [K14570; EC 3.1.-.-]
  EIF6 (103669805): eukaryotic translation initiation factor 6 [K03264]
  POP7 (103670044): ribonuclease P protein subunit p20 [K14527; EC 3.1.26.5]
  SBDS (103670174): ribosome maturation protein SBDS [K14574]
  FCF1 (103671126): rRNA-processing protein FCF1 homolog isoform X1 [K14566]
  XPO1 (103671303): exportin-1 [K14290]
  WDR43 (103671617): WD repeat-containing protein 43 [K14546]
  RIOK2 (103672213): serine/threonine-protein kinase RIO2 [K07179; EC 2.7.11.1]
  NOP10 (103673511): H/ACA ribonucleoprotein complex subunit 3 [K11130]
  NOB1 (103673609): RNA-binding protein NOB1 [K11883]
  UTP4 (103673617): U3 small nucleolar RNA-associated protein 4 homolog [K14548]
  CSNK2A2 (103673753): casein kinase II subunit alpha' [K03097; EC 2.7.11.1]
  103673825: ribonuclease P protein subunit p29 isoform X2 [K03538; EC 3.1.26.5]
  GTPBP4 (103673984): nucleolar GTP-binding protein 1 [K06943]
  RRP7A (103674061): ribosomal RNA-processing protein 7 homolog A isoform X1 [K14545]
  SNU13 (103674077): NHP2-like protein 1 isoform X2 [K12845]
  CSNK2A1 (103674361): casein kinase II subunit alpha [K03097; EC 2.7.11.1]
  NOP56 (103674512): nucleolar protein 56 [K14564]
  GNL3 (103674757): guanine nucleotide-binding protein-like 3 [K14538]
  NXF3 (103674888): nuclear RNA export factor 3 [K14284]
  103674958: uncharacterized protein LOC103674958 isoform X1 [K14284]
  103674968: nuclear RNA export factor 2-like [K14284]
  103675079: nuclear RNA export factor 2 [K14284]
  WDR36 (103675810): WD repeat-containing protein 36 [K14554]
  LSG1 (103675995): large subunit GTPase 1 homolog [K14539; EC 3.6.1.-]
  RBM28 (103676632): RNA-binding protein 28 [K14573]
  NMD3 (103677227): 60S ribosomal export protein NMD3 [K07562]
  XRN2 (103677852): 5'-3' exoribonuclease 2 isoform X1 [K12619; EC 3.1.13.-]
  NXT1 (103677857): NTF2-related export protein 1 [K14285]
  NXF1 (103678204): nuclear RNA export factor 1 [K14284]
  POP5 (103678320): ribonuclease P/MRP protein subunit POP5 isoform X1 [K03537; EC 3.1.26.5]
  XRN1 (103678392): 5'-3' exoribonuclease 1 isoform X1 [K12618; EC 3.1.13.-]
  IMP3 (103678974): U3 small nucleolar ribonucleoprotein protein IMP3 [K14560]
  RPP25 (103679119): ribonuclease P protein subunit p25 [K14525; EC 3.1.26.5]
  NXT2 (103679745): NTF2-related export protein 2 isoform X2 [K14285]
  NHP2 (103680005): H/ACA ribonucleoprotein complex subunit 2 [K11129]
  PWP2 (103680755): periodic tryptophan protein 2 homolog [K14558]
  WDR3 (103680869): WD repeat-containing protein 3 [K14556]
  GNL3L (103681290): guanine nucleotide-binding protein-like 3-like protein isoform X1 [K14538]
  REXO1 (103681793): RNA exonuclease 1 homolog [K14570; EC 3.1.-.-]
  CSNK2B (103682308): casein kinase II subunit beta [K03115]
  121100546: 5.8S ribosomal RNA [K01986]
  121102137: 18S ribosomal RNA [K01979]
  121102138: 28S ribosomal RNA [K01982]
  121105101: small nucleolar RNA U3 [K14483]
  121105102: small nucleolar RNA U3 [K14483]
  121105103: small nucleolar RNA U3 [K14483]

Related pathways
  Ribosome
